Malonyl-CoA biosynthesis in Lachnobacterium bovis DSM 14045

Class: Lipid metabolism. Proteins placed by automatic annotation (unreviewed entries).

Sub-pathway: malonyl-CoA from acetyl-CoA
Step 1 of 1: biotin carboxylase (EC 6.3.4.14). Genes: SAMN02910414_01064 (A0A1H3I658)
  N(6)-biotinyl-L-lysyl-[protein] + hydrogencarbonate + ATP = N(6)-carboxybiotinyl-L-lysyl-[protein] + ADP + phosphate + H(+) [RHEA:13501]
Step 1 of 1: acetyl-CoA carboxytransferase (EC 2.1.3.15). Genes: SAMN02910414_01062 (A0A1H3I5Y6), accD (SAMN02910414_01063, A0A1H3I625)
  N(6)-carboxybiotinyl-L-lysyl-[protein] + acetyl-CoA = N(6)-biotinyl-L-lysyl-[protein] + malonyl-CoA [RHEA:54728]
